Sulfur metabolism in Ignisphaera aggregans (strain DSM 17230 / JCM 13409 / AQ1.S1)
Subsystem of Path2Models BMID000000140894, a genome-scale metabolic model of Ignisphaera aggregans (strain DSM 17230 / JCM 13409 / AQ1.S1). It holds 5 reactions and 6 genes.
The model assigns no subsystems; reactions are grouped by the KEGG pathway of their KEGG reaction, so a group may be only a fragment of its pathway. Arrows are two-way because the pipeline did not curate directions.

reaction | equation | compartment | EC | gene rule | PMID
MNXR30965_i: O3-acetyl-L-serine:hydrogen-sulfide 2-amino-2-carboxyethyltransferase | acetate + L-cysteine zwitterion <=> O-acetyl-L-serine zwitterion + hydrogen sulfide | intracellular | 2.5.1.47, 2.5.1.49, 2.5.1.65, 4.2.99.8 | Igag_1783 or MetaCyc_GHAH_1825_MONOMER | -
MNXR4808_i: acetyl-CoA:L-serine O-acetyltransferase | CoA + O-acetyl-L-serine zwitterion <=> acetyl-CoA(4-) + L-serine | intracellular | 2.3.1.30 | - | -
MNXR32404_i: O4-succinyl-L-homoserine:hydrogen sulfide S-(3-amino-3-carboxypropyl)transferase | O-succinyl-L-homoserinate(1-) + hydrogen sulfide <=> homocysteine zwitterion + succinate(2-) | intracellular | 2.5.1.-, 2.5.1.48, 4.2.99.9 | Igag_1348 | -
MNXR4102_i: adenosine 3',5'-bisphosphate,sulfite:oxidized-thioredoxin oxidoreductase (3'-phosphoadenosine-5'-phosphosulfate -forming) | H(+) + thioredoxin disulfide + adenosine 3',5'-bisphosphate + HSO(3)(-) <=> thioredoxin + 3'-phosphoadenosine-5'-phosphosulfate | intracellular | 1.8.4.8 | Igag_1892 or MetaCyc_GHAH_1941_MONOMER | -
MNXR4764_i: ATP:sulfate adenylyltransferase | H(+) + ATP + sulfate <=> diphosphate(3-) + adenosine 5'-phosphosulfate | intracellular | 2.7.7.4 | MetaCyc_GHAH_1262_MONOMER | -

Genes: Igag_1348, Igag_1783, MetaCyc_GHAH_1825_MONOMER, Igag_1892, MetaCyc_GHAH_1941_MONOMER, MetaCyc_GHAH_1262_MONOMER